Glycerol degradation via glycerol kinase pathway in Alkalihalobacillus alcalophilus ATCC 27647 = CGMCC 1.3604

Class: Polyol metabolism. Proteins placed by automatic annotation (unreviewed entries).

Sub-pathway: sn-glycerol 3-phosphate from glycerol
Step 1 of 1: glycerol kinase (EC 2.7.1.30). Genes: glpK (BALCAV_0201435, A0A094WSA7), glpK (BALCAV_0201090, A0A094XJU9)
  glycerol + ATP = sn-glycerol 3-phosphate + ADP + H(+) [RHEA:21644]

Sub-pathway: glycerone phosphate from sn-glycerol 3-phosphate (anaerobic route)
Step 1 of 1: glycerol-3-phosphate dehydrogenase (EC 1.1.5.3). Genes: BALCAV_0206425 (A0A094YWY5), BALCAV_0201430 (A0A094YZF0)
  a quinone + sn-glycerol 3-phosphate = dihydroxyacetone phosphate + a quinol [RHEA:18977]
